Aminoacyl-tRNA biosynthesis - Geobacillus subterraneus
KEGG pathway gsr00970
Organism: Geobacillus subterraneus (Prokaryotes > Bacteria > Bacilli > Geobacillus)
Projected from a reference pathway through KEGG orthologs, so not all of it need apply to this organism.
Class: Genetic Information Processing > Translation

[Reactions]
  L-Tyrosine => L-Tyrosyl-tRNA(Tyr). ATP + L-Tyrosine + tRNA(Tyr) <=> AMP + Diphosphate + L-Tyrosyl-tRNA(Tyr) (R02918, EC 6.1.1.1). Catalysed by tyrosyl-tRNA synthetase: GS3922_02235.
  L-Alanine => L-Alanyl-tRNA. ATP + L-Alanine + tRNA(Ala) <=> AMP + Diphosphate + L-Alanyl-tRNA (R03038, EC 6.1.1.7). Catalysed by alanyl-tRNA synthetase: alaS (GS3922_03395).
  L-Arginine => L-Arginyl-tRNA(Arg). ATP + L-Arginine + tRNA(Arg) <=> AMP + Diphosphate + L-Arginyl-tRNA(Arg) (R03646, EC 6.1.1.19). Catalysed by arginyl-tRNA synthetase: argS (GS3922_16270).
  L-Asparagine => L-Asparaginyl-tRNA(Asn). ATP + L-Asparagine + tRNA(Asn) <=> AMP + Diphosphate + L-Asparaginyl-tRNA(Asn) (R03648, EC 6.1.1.22). Catalysed by asparaginyl-tRNA synthetase: asnC (GS3922_05180).
  L-Asparaginyl-tRNA(Asn) => L-Aspartyl-tRNA(Asn). L-Asparaginyl-tRNA(Asn) + L-Glutamate + Orthophosphate + ADP <=> L-Aspartyl-tRNA(Asn) + L-Glutamine + ATP + H2O (R04212, EC 6.3.5.6). Catalysed by aspartyl-tRNA(Asn)/glutamyl-tRNA(Gln) amidotransferase subunit A: gatA (GS3922_14195); aspartyl-tRNA(Asn)/glutamyl-tRNA(Gln) amidotransferase subunit B: GS3922_14190; aspartyl-tRNA(Asn)/glutamyl-tRNA(Gln) amidotransferase subunit C: GS3922_14200.
  L-Cysteine => L-Cysteinyl-tRNA(Cys). ATP + L-Cysteine + tRNA(Cys) <=> AMP + Diphosphate + L-Cysteinyl-tRNA(Cys) (R03650, EC 6.1.1.16). Catalysed by cysteinyl-tRNA synthetase: GS3922_15205.
  L-Glutamate => L-Glutamyl-tRNA(Gln). ATP + L-Glutamate + tRNA(Gln) <=> AMP + Diphosphate + L-Glutamyl-tRNA(Gln) (R03651, EC 6.1.1.24). Catalysed by nondiscriminating glutamyl-tRNA synthetase: GS3922_15215.
  Glutaminyl-tRNA => L-Glutamyl-tRNA(Gln). Glutaminyl-tRNA + L-Glutamate + Orthophosphate + ADP <=> L-Glutamyl-tRNA(Gln) + L-Glutamine + ATP + H2O (R03905, EC 6.3.5.7). Catalysed by aspartyl-tRNA(Asn)/glutamyl-tRNA(Gln) amidotransferase subunit A: gatA; aspartyl-tRNA(Asn)/glutamyl-tRNA(Gln) amidotransferase subunit B: GS3922_14190; aspartyl-tRNA(Asn)/glutamyl-tRNA(Gln) amidotransferase subunit C: GS3922_14200.
  Glycine => Glycyl-tRNA(Gly). ATP + Glycine + tRNA(Gly) <=> AMP + Diphosphate + Glycyl-tRNA(Gly) (R03654, EC 6.1.1.14). Catalysed by glycyl-tRNA synthetase: GS3922_16075.
  L-Histidine => L-Histidyl-tRNA(His). ATP + L-Histidine + tRNA(His) <=> AMP + Diphosphate + L-Histidyl-tRNA(His) (R03655, EC 6.1.1.21). Catalysed by histidyl-tRNA synthetase: GS3922_03320.
  L-Isoleucine => L-Isoleucyl-tRNA(Ile). ATP + L-Isoleucine + tRNA(Ile) <=> AMP + Diphosphate + L-Isoleucyl-tRNA(Ile) (R03656, EC 6.1.1.5). Catalysed by isoleucyl-tRNA synthetase: ileS (GS3922_10795).
  L-Leucine => L-Leucyl-tRNA. ATP + L-Leucine + tRNA(Leu) <=> AMP + Diphosphate + L-Leucyl-tRNA (R03657, EC 6.1.1.4). Catalysed by leucyl-tRNA synthetase: GS3922_02055.
  L-Lysine => L-Lysyl-tRNA. ATP + L-Lysine + tRNA(Lys) <=> AMP + Diphosphate + L-Lysyl-tRNA (R03658, EC 6.1.1.6). Catalysed by lysyl-tRNA synthetase, class II: GS3922_15325.
  L-Methionine => L-Methionyl-tRNA. ATP + L-Methionine + tRNA(Met) <=> AMP + Diphosphate + L-Methionyl-tRNA (R03659, EC 6.1.1.10). Catalysed by methionyl-tRNA synthetase: GS3922_15555.
  L-Methionyl-tRNA + 10-Formyltetrahydrofolate <=> Tetrahydrofolate + N-Formylmethionyl-tRNA (R03940, EC 2.1.2.9). Catalysed by methionyl-tRNA formyltransferase: GS3922_10670.
  L-Phenylalanine => L-Phenylalanyl-tRNA(Phe). ATP + L-Phenylalanine + tRNA(Phe) <=> AMP + Diphosphate + L-Phenylalanyl-tRNA(Phe) (R03660, EC 6.1.1.20). Catalysed by phenylalanyl-tRNA synthetase alpha chain: pheS (GS3922_02675); phenylalanyl-tRNA synthetase beta chain: GS3922_02680.
  L-Proline => L-Prolyl-tRNA(Pro). ATP + L-Proline + tRNA(Pro) <=> AMP + Diphosphate + L-Prolyl-tRNA(Pro) (R03661, EC 6.1.1.15). Catalysed by prolyl-tRNA synthetase: GS3922_10235.
  L-Serine => L-Seryl-tRNA(Ser). ATP + L-Serine + tRNA(Ser) <=> AMP + Diphosphate + L-Seryl-tRNA(Ser) (R03662, EC 6.1.1.11). Catalysed by seryl-tRNA synthetase: GS3922_15675.
  L-Threonine => L-Threonyl-tRNA(Thr). ATP + L-Threonine + tRNA(Thr) <=> AMP + Diphosphate + L-Threonyl-tRNA(Thr) (R03663, EC 6.1.1.3). Catalysed by threonyl-tRNA synthetase: GS3922_02615.
  L-Tryptophan => L-Tryptophanyl-tRNA(Trp). ATP + L-Tryptophan + tRNA(Trp) <=> AMP + Diphosphate + L-Tryptophanyl-tRNA(Trp) (R03664, EC 6.1.1.2). Catalysed by tryptophanyl-tRNA synthetase: GS3922_05760.
  L-Valine => L-Valyl-tRNA(Val). ATP + L-Valine + tRNA(Val) <=> AMP + Diphosphate + L-Valyl-tRNA(Val) (R03665, EC 6.1.1.9). Catalysed by valyl-tRNA synthetase: valS (GS3922_03000).
  L-Aspartate => L-Aspartyl-tRNA(Asp). tRNA(Asp) + L-Aspartate + ATP <=> L-Aspartyl-tRNA(Asp) + Diphosphate + AMP (R05577, EC 6.1.1.12). Catalysed by aspartyl-tRNA synthetase: aspS (GS3922_03325).
  L-Glutamate => L-Glutamyl-tRNA(Glu). tRNA(Glu) + L-Glutamate + ATP <=> L-Glutamyl-tRNA(Glu) + Diphosphate + AMP (R05578, EC 6.1.1.24). Catalysed by nondiscriminating glutamyl-tRNA synthetase: GS3922_15215.
  L-Serine => L-Seryl-tRNA(Sec). ATP + L-Serine + tRNA(Sec) <=> AMP + Diphosphate + L-Seryl-tRNA(Sec) (R08218, EC 6.1.1.11). Catalysed by seryl-tRNA synthetase: GS3922_15675.

[Other genes on the map]
  GS3922_01620: tRNA-Ala [K14218]
  GS3922_07730: tRNA-Ala [K14218]
  GS3922_08345: tRNA-Ala [K14218]
  GS3922_13185: tRNA-Ala [K14218]
  GS3922_14845: tRNA-Ala [K14218]
  GS3922_15275: tRNA-Ala [K14218]
  GS3922_15615: tRNA-Ala [K14218]
  GS3922_15715: tRNA-Ala [K14218]
  GS3922_00940: tRNA-Arg [K14219]
  GS3922_05320: tRNA-Arg [K14219]
  GS3922_05330: tRNA-Arg [K14219]
  GS3922_09625: tRNA-Arg [K14219]
  GS3922_13195: tRNA-Arg [K14219]
  GS3922_14495: tRNA-Arg [K14219]
  GS3922_15285: tRNA-Arg [K14219]
  GS3922_01655: tRNA-Asn [K14220]
  GS3922_13145: tRNA-Asn [K14220]
  GS3922_14535: tRNA-Asn [K14220]
  GS3922_14875: tRNA-Asn [K14220]
  GS3922_01680: tRNA-Asp [K14221]
  GS3922_13225: tRNA-Asp [K14221]
  GS3922_14520: tRNA-Asp [K14221]
  GS3922_01720: tRNA-Cys [K14222]
  GS3922_01710: tRNA-Gln [K14223]
  GS3922_07455: tRNA-Gln [K14223]
  GS3922_14515: tRNA-Gln [K14223]
  GS3922_14860: tRNA-Gln [K14223]
  GS3922_01665: tRNA-Glu [K14224]
  GS3922_13135: tRNA-Glu [K14224]
  GS3922_14525: tRNA-Glu [K14224]
  GS3922_14865: tRNA-Glu [K14224]
  GS3922_15415: tRNA-Glu [K14224]
  GS3922_01715: tRNA-Gly [K14225]
  GS3922_05315: tRNA-Gly [K14225]
  GS3922_05325: tRNA-Gly [K14225]
  GS3922_13155: tRNA-Gly [K14225]
  GS3922_13205: tRNA-Gly [K14225]
  GS3922_14485: tRNA-Gly [K14225]
  GS3922_14850: tRNA-Gly [K14225]
  GS3922_15295: tRNA-Gly [K14225]
  GS3922_01705: tRNA-His [K14226]
  GS3922_13160: tRNA-His [K14226]
  GS3922_07755: tRNA-Ile [K14227]
  GS3922_13150: tRNA-Ile [K14227]
  GS3922_15620: tRNA-Ile [K14227]
  GS3922_15720: tRNA-Ile [K14227]
  GS3922_01725: tRNA-Leu [K14228]
  GS3922_07735: tRNA-Leu [K14228]
  GS3922_13200: tRNA-Leu [K14228]
  GS3922_14500: tRNA-Leu [K14228]
  GS3922_14505: tRNA-Leu [K14228]
  GS3922_15290: tRNA-Leu [K14228]
  GS3922_15300: tRNA-Leu [K14228]
  GS3922_13210: tRNA-Lys [K14229]
  GS3922_14510: tRNA-Lys [K14229]
  GS3922_14855: tRNA-Lys [K14229]
  GS3922_15305: tRNA-Lys [K14229]
  GS3922_01675: tRNA-Met [K14230]
  GS3922_13175: tRNA-Met [K14230]
  GS3922_13180: tRNA-Met [K14230]
  GS3922_13230: tRNA-Met [K14230]
  GS3922_15420: tRNA-Met [K14230]
  GS3922_01685: tRNA-Phe [K14231]
  GS3922_13220: tRNA-Phe [K14231]
  GS3922_06275: tRNA-Pro [K14232]
  GS3922_08350: tRNA-Pro [K14232]
  GS3922_13190: tRNA-Pro [K14232]
  GS3922_14490: tRNA-Pro [K14232]
  GS3922_15280: tRNA-Pro [K14232]
  GS3922_01660: tRNA-Ser [K14233]
  GS3922_07740: tRNA-Ser [K14233]
  GS3922_08340: tRNA-Ser [K14233]
  GS3922_13140: tRNA-Ser [K14233]
  GS3922_13170: tRNA-Ser [K14233]
  GS3922_14530: tRNA-Ser [K14233]
  GS3922_01690: tRNA-Thr [K14234]
  GS3922_07745: tRNA-Thr [K14234]
  GS3922_13165: tRNA-Thr [K14234]
  GS3922_13215: tRNA-Thr [K14234]
  GS3922_14870: tRNA-Thr [K14234]
  GS3922_01700: tRNA-Trp [K14235]
  GS3922_01695: tRNA-Tyr [K14236]
  GS3922_07750: tRNA-Tyr [K14236]
  GS3922_01670: tRNA-Val [K14237]
  GS3922_06100: tRNA-Val [K14237]
  GS3922_07725: tRNA-Val [K14237]
  GS3922_13235: tRNA-Val [K14237]
  GS3922_15310: tRNA-Val [K14237]
